# Vitamin B6 metabolism - Thermocaproicibacter melissae
KEGG pathway tmel00750
Organism: Thermocaproicibacter melissae (Prokaryotes > Bacteria > Clostridia > Thermocaproicibacter)
Derived from the reference map by orthology, which does not show that the pathway is active here.
Class: Metabolism > Metabolism of cofactors and vitamins

Reactions:
2-Oxo-3-hydroxy-4-phosphobutanoate <=> O-Phospho-4-hydroxy-L-threonine. O-Phospho-4-hydroxy-L-threonine + 2-Oxoglutarate <=> 2-Oxo-3-hydroxy-4-phosphobutanoate + L-Glutamate (R05085, EC 2.6.1.52). Catalysed by phosphoserine aminotransferase: serC (NOG13_00325).
O-Phospho-4-hydroxy-L-threonine => 4-Hydroxy-L-threonine. O-Phospho-4-hydroxy-L-threonine + H2O <=> 4-Hydroxy-L-threonine + Orthophosphate (R05086, EC 4.2.3.1). Catalysed by threonine synthase: thrC (NOG13_02830).
Pyridoxal => Pyridoxal phosphate. ATP + Pyridoxal <=> ADP + Pyridoxal phosphate (R00174, EC 2.7.1.35). Catalysed by pyridoxine kinase: NOG13_09140.
Pyridoxine => Pyridoxine phosphate. ATP + Pyridoxine <=> ADP + Pyridoxine phosphate (R01909, EC 2.7.1.35). Catalysed by pyridoxine kinase: NOG13_09140.
Pyridoxamine => Pyridoxamine phosphate. ATP + Pyridoxamine <=> ADP + Pyridoxamine phosphate (R02493, EC 2.7.1.35). Catalysed by pyridoxine kinase: NOG13_09140.
